One subsystem of 53378.3 (emmamglass/ProbioticsAndWomensHealth), a genome-scale metabolic model of Mycobacterium paraffinicum: 3 reactions and 5 genes.
The model file names no subsystems; reactions are grouped by the subsystem or pathway that their identifiers have in BiGG, VMH, KEGG or MetaCyc, so a group may be only a fragment of its pathway.
Identifiers like mir:OCQ_13870 are KEGG genes, often of other species, which seem to stand in for this genome's matching genes.

1. Glutamate Racemase, EC 5.1.1.3
   L-Glutamate <=> D-Glutamate  (cytosol)
   Genes: mir:OCQ_13870

2. UDP-N-acetylmuramoyl-L-alanine:D-glutamate ligase(ADP-forming), EC 6.3.2.9
   UDP-N-acetylmuramoyl-L-alanine + ATP + D-Glutamate => UDP-N-acetylmuramoyl-L-alanyl-D-glutamate + ADP + Phosphate + H+  (cytosol)
   Genes: mia:OCU_23020

3. UDP-N-acetylmuramate:L-alanine ligase (ADP-forming), EC 6.3.2.8
   ATP + L-Alanine + UDP-MurNAc => ADP + Phosphate + H+ + UDP-N-acetylmuramoyl-L-alanine  (cytosol)
   Genes: mhad:B586_10370 or ndk:I601_2734 or tro:trd_0063

Subsystem: D-Glutamine and D-glutamate metabolism